# Solute transport > channels > MIP family

Organism: Physcomitrium patens
Source: MapMan bin assignment (PLAZA 5.0)

Solute transport > channels > MIP family > Nodulin-26-like intrinsic protein (NIP) (6):
- LOC112290608 (aquaporin NIP1-1)
- LOC112292167 (putative aquaporin NIP5-1)
- LOC112289390 (aquaporin NIP1-1)
- LOC112274131 (aquaporin NIP1-1)
- LOC112281051 (aquaporin NIP1-1)
- LOC112273051 (aquaporin TIP1-2)

Solute transport > channels > MIP family > plasma membrane intrinsic protein (PIP) (9):
- LOC112279313 (aquaporin PIP1-2)
- Pp3c18_2300
- LOC112285321 (aquaporin PIP2-1)
- LOC112280334 (aquaporin PIP2-1)
- LOC112281798 (aquaporin PIP2-1)
- LOC112281367 (aquaporin PIP1-1)
- Pp3c12_22590
- LOC112290289 (aquaporin PIP1-2)
- Pp3c12_22530

Solute transport > channels > MIP family > tonoplast intrinsic protein (TIP) (4):
LOC112285486, LOC112276819, LOC112275855, LOC112273051

Solute transport > channels > MIP family > small basic intrinsic protein (SIP) (2):
- LOC112274138 (aquaporin SIP1-1)
- LOC112295653 (aquaporin SIP1-1)

Solute transport > channels > MIP family > X-intrinsic protein (XIP) (2):
- LOC112287291 (uncharacterized LOC112287291)
- LOC112289005 (aquaporin TIP1-2)

Identifier: 24.3.1
Parent bin: Solute transport > channels
Child terms with annotated genes: Solute transport > channels > MIP family > Nodulin-26-like intrinsic protein (NIP) (6); Solute transport > channels > MIP family > plasma membrane intrinsic protein (PIP) (9); Solute transport > channels > MIP family > tonoplast intrinsic protein (TIP) (4); Solute transport > channels > MIP family > small basic intrinsic protein (SIP) (2); Solute transport > channels > MIP family > X-intrinsic protein (XIP) (2)
